AMP biosynthesis via salvage pathway in Glutamicibacter soli

Class: Purine metabolism. Proteins placed by automatic annotation (unreviewed entries).

Sub-pathway: AMP from ADP
Step 1 of 1: adenylate kinase (EC 2.7.4.3). Genes: adk (C1H84_10940, A0A365YCQ7)
  AMP + ATP = 2 ADP [RHEA:12973]

Sub-pathway: AMP from adenine
Step 1 of 1: adenine phosphoribosyltransferase (EC 2.4.2.7). Genes: apt (C1H84_03575, A0A365YLF0)
  AMP + diphosphate = 5-phospho-alpha-D-ribose 1-diphosphate + adenine [RHEA:16609]
